Nucleotide excision repair - Neomoorella humiferrea
KEGG pathway mhui03420
Organism: Neomoorella humiferrea (Prokaryotes > Bacteria > Clostridia > Neomoorella)
Genes are placed on KEGG's reference pathway by orthology. The organism may not use every step.
Only part of this genome's gene assignments is listed here.
Class: Genetic Information Processing > Replication and repair

Genes:
- ligA (MHLNE_20650): DNA ligase (NAD+) [K01972; EC 6.5.1.2]
- polA (MHLNE_18500): DNA polymerase I [K02335; EC 2.7.7.7]
- pcrA_2 (MHLNE_20660): ATP-dependent DNA helicase UvrD/PcrA/SRS2 [K03657; EC 5.6.2.4]
- uvrA (MHLNE_02600): excinuclease ABC subunit A [K03701]
- uvrB (MHLNE_02560): excinuclease ABC subunit B [K03702]
- uvrC (MHLNE_02610): excinuclease ABC subunit C [K03703]
- mfd_1 (MHLNE_00960): transcription-repair coupling factor (superfamily II helicase) [K03723; EC 5.6.2.4]
